Complex: Predicted complex RGS9BP-TMEM94
Organism: Homo sapiens
Complex Portal accession: CPX-23766

Components:
- TMEM94 (Transmembrane protein 94, UniProt Q12767)
- RGS9BP (Regulator of G protein signaling 9-binding protein, UniProt Q6ZS82)

hu.MAP: huMAP3_11817.1
Evidence: machine learning method evidence used in automatic assertion (ECO:0008004)